Organism: Hoylesella oralis ATCC 33269. Proteins placed by automatic annotation (unreviewed entries).

Sub-pathway: 1,4-dihydroxy-2-naphthoate from chorismate
Step 2 of 7: 2-succinyl-5-enolpyruvyl-6-hydroxy-3-cyclohexene-1-carboxylic-acid synthase (EC 2.2.1.9). Genes: menD (HMPREF0663_11694, E7RR93)
  isochorismate + 2-oxoglutarate + H(+) = 5-enolpyruvoyl-6-hydroxy-2-succinyl-cyclohex-3-ene-1-carboxylate + CO2 [RHEA:25593]
Step 6 of 7: 1,4-dihydroxy-2-naphthoyl-CoA synthase (EC 4.1.3.36). Genes: menB (HMPREF0663_11695, E7RR94)
  2-succinylbenzoyl-CoA + H(+) = 1,4-dihydroxy-2-naphthoyl-CoA + H2O [RHEA:26562]

Pathway: 1,4-dihydroxy-2-naphthoate biosynthesis (quinol/quinone metabolism) in Hoylesella oralis ATCC 33269.
